Transport in unclassified Sutterella (metagenomic species pangenome msp_0967)
Subsystem of Gut microbiome atlas model msp_0967, a genome-scale metabolic model of unclassified Sutterella (metagenomic species pangenome msp_0967). It holds 142 reactions.
The model file names no subsystems; reactions are grouped by the subsystem or pathway that their identifiers have in BiGG, VMH, KEGG or MetaCyc, so a group may be only a fragment of its pathway.

1. t_Cl
   Cl- [boundary] ⇌ Cl- [cytosol]

2. t_Sulfate
   Sulfate [boundary] ⇌ Sulfate [cytosol]

3. t_Cu2+
   Cu2+ [boundary] ⇌ Cu2+ [cytosol]

4. t_Mg
   Mg [boundary] ⇌ Mg [cytosol]

5. t_Ca2+
   Ca2+ [boundary] ⇌ Ca2+ [cytosol]

6. t_NH3
   NH3 [boundary] ⇌ NH3 [cytosol]

7. t_H2O
   H2O [boundary] ⇌ H2O [cytosol]

8. t_Biomass
   Biomass [boundary] ⇌ Biomass [cytosol]

9. t_Butyrate
   Butyrate [boundary] ⇌ Butyrate [cytosol]

10. t_D-Lactate
   D-Lactate [boundary] ⇌ D-Lactate [cytosol]

11. t_Ethanol
   Ethanol [boundary] ⇌ Ethanol [cytosol]

12. t_Formate
   Formate [boundary] ⇌ Formate [cytosol]

13. t_H2
   H2 [boundary] ⇌ H2 [cytosol]

14. t_Nitrite
   Nitrite [boundary] ⇌ Nitrite [cytosol]

15. t_Phosphate
   Phosphate [boundary] ⇌ Phosphate [cytosol]

16. t_Propionate
   Propionate [boundary] ⇌ Propionate [cytosol]

17. t_O2
   O2 [boundary] ⇌ O2 [cytosol]

18. t_D-Glucose
   D-Glucose [boundary] ⇌ D-Glucose [cytosol]

19. t_CO2
   CO2 [boundary] ⇌ CO2 [cytosol]

20. t_Acetate
   Acetate [boundary] ⇌ Acetate [cytosol]

21. t_Succinate
   Succinate [boundary] ⇌ Succinate [cytosol]

22. t_H2S
   H2S [boundary] ⇌ H2S [cytosol]

23. t_Fe2
   Fe2+ [boundary] ⇌ Fe2+ [cytosol]

24. t_fe3
   fe3 [boundary] ⇌ fe3 [cytosol]

25. t_Acetaldehyde
   Acetaldehyde [boundary] ⇌ Acetaldehyde [cytosol]

26. t_Adenosine
   Adenosine [boundary] ⇌ Adenosine [cytosol]

27. t_AMP
   AMP [boundary] ⇌ AMP [cytosol]

28. t_Amylotriose
   Amylotriose [boundary] ⇌ Amylotriose [cytosol]

29. t_BIOT
   BIOT [boundary] ⇌ BIOT [cytosol]

30. t_Choline
   Choline [boundary] ⇌ Choline [cytosol]

31. t_Cytidine
   Cytidine [boundary] ⇌ Cytidine [cytosol]

32. t_Cytosine
   Cytosine [boundary] ⇌ Cytosine [cytosol]

33. t_DAlanine
   D-Alanine [boundary] ⇌ D-Alanine [cytosol]

34. t_Deoxyadenosine
   Deoxyadenosine [boundary] ⇌ Deoxyadenosine [cytosol]

35. t_Deoxyguanosine
   Deoxyguanosine [boundary] ⇌ Deoxyguanosine [cytosol]

36. t_Deoxyinosine
   Deoxyinosine [boundary] ⇌ Deoxyinosine [cytosol]

37. t_Deoxyuridine
   Deoxyuridine [boundary] ⇌ Deoxyuridine [cytosol]

38. t_DRibose
   D-Ribose [boundary] ⇌ D-Ribose [cytosol]

39. t_DSerine
   D-Serine [boundary] ⇌ D-Serine [cytosol]

40. t_Glycerol
   Glycerol [boundary] ⇌ Glycerol [cytosol]

41. t_GSH
   GSH [boundary] ⇌ GSH [cytosol]

42. t_Guanine
   Guanine [boundary] ⇌ Guanine [cytosol]

43. t_H2S2O3
   H2S2O3 [boundary] ⇌ H2S2O3 [cytosol]

44. t_Heme
   Heme [boundary] ⇌ Heme [cytosol]

45. t_Homocysteine
   Homocysteine [boundary] ⇌ Homocysteine [cytosol]

46. t_HYXN
   HYXN [boundary] ⇌ HYXN [cytosol]

47. t_Inosine
   Inosine [boundary] ⇌ Inosine [cytosol]

48. t_LAlanine
   L-Alanine [boundary] ⇌ L-Alanine [cytosol]

49. t_LArabinose
   L-Arabinose [boundary] ⇌ L-Arabinose [cytosol]

50. t_LArginine
   L-Arginine [boundary] ⇌ L-Arginine [cytosol]

51. t_LAsparagine
   L-Asparagine [boundary] ⇌ L-Asparagine [cytosol]

52. t_LAspartate
   L-Aspartate [boundary] ⇌ L-Aspartate [cytosol]

53. t_LCysteine
   L-Cysteine [boundary] ⇌ L-Cysteine [cytosol]

54. t_LGlutamate
   L-Glutamate [boundary] ⇌ L-Glutamate [cytosol]

55. t_LGlutamine
   L-Glutamine [boundary] ⇌ L-Glutamine [cytosol]

56. t_LHistidine
   L-Histidine [boundary] ⇌ L-Histidine [cytosol]

57. t_LInositol
   L-Inositol [boundary] ⇌ L-Inositol [cytosol]

58. t_LIsoleucine
   L-Isoleucine [boundary] ⇌ L-Isoleucine [cytosol]

59. t_LLeucine
   L-Leucine [boundary] ⇌ L-Leucine [cytosol]

60. t_LLysine
   L-Lysine [boundary] ⇌ L-Lysine [cytosol]

61. t_LMethionine
   L-Methionine [boundary] ⇌ L-Methionine [cytosol]

62. t_LPhenylalanine
   L-Phenylalanine [boundary] ⇌ L-Phenylalanine [cytosol]

63. t_LThreonine
   L-Threonine [boundary] ⇌ L-Threonine [cytosol]

64. t_LTryptophan
   L-Tryptophan [boundary] ⇌ L-Tryptophan [cytosol]

65. t_LTyrosine
   L-Tyrosine [boundary] ⇌ L-Tyrosine [cytosol]

66. t_LValine
   L-Valine [boundary] ⇌ L-Valine [cytosol]

67. t_Maltose
   Maltose [boundary] ⇌ Maltose [cytosol]

68. t_Niacin
   Niacin [boundary] ⇌ Niacin [cytosol]

69. t_Ornithine
   Ornithine [boundary] ⇌ Ornithine [cytosol]

70. t_PPi
   PPi [boundary] ⇌ PPi [cytosol]

71. t_Pyridoxol
   Pyridoxol [boundary] ⇌ Pyridoxol [cytosol]

72. t_XAN
   XAN [boundary] ⇌ XAN [cytosol]

73. t_5Deoxyadenosine
   5'-Deoxyadenosine [boundary] ⇌ 5'-Deoxyadenosine [cytosol]

74. t_Acetoacetate
   Acetoacetate [boundary] ⇌ Acetoacetate [cytosol]

75. t_BET
   BET [boundary] ⇌ BET [cytosol]

76. t_Carnosine
   Carnosine [boundary] ⇌ Carnosine [cytosol]

77. t_CysGly
   Cys-Gly [boundary] ⇌ Cys-Gly [cytosol]

78. t_Glycine
   Glycine [boundary] ⇌ Glycine [cytosol]

79. t_Glycolaldehyde
   Glycolaldehyde [boundary] ⇌ Glycolaldehyde [cytosol]

80. t_LProline
   L-Proline [boundary] ⇌ L-Proline [cytosol]

81. t_Maltohexaose
   Maltohexaose [boundary] ⇌ Maltohexaose [cytosol]

82. t_Methanol
   Methanol [boundary] ⇌ Methanol [cytosol]

83. t_NAcetylDglucosamine
   N-Acetyl-D-glucosamine [boundary] ⇌ N-Acetyl-D-glucosamine [cytosol]

84. t_PM
   PM [boundary] ⇌ PM [cytosol]

85. t_Putrescine
   Putrescine [boundary] ⇌ Putrescine [cytosol]

86. t_Pyridoxal
   Pyridoxal [boundary] ⇌ Pyridoxal [cytosol]

87. t_Riboflavin
   Riboflavin [boundary] ⇌ Riboflavin [cytosol]

88. t_Spermidine
   Spermidine [boundary] ⇌ Spermidine [cytosol]

89. t_Taurine
   Taurine [boundary] ⇌ Taurine [cytosol]

90. t_Thiamin
   Thiamin [boundary] ⇌ Thiamin [cytosol]

91. t_Thyminose
   Thyminose [boundary] ⇌ Thyminose [cytosol]

92. t_Uracil
   Uracil [boundary] ⇌ Uracil [cytosol]

93. t_Uridine
   Uridine [boundary] ⇌ Uridine [cytosol]

94. t_Mn2+
   Mn2+ [boundary] ⇌ Mn2+ [cytosol]

95. t_Fumarate
   Fumarate [boundary] ⇌ Fumarate [cytosol]

96. t_Adenine
   Adenine [boundary] ⇌ Adenine [cytosol]

97. t_Nicotinamide
   Nicotinamide [boundary] ⇌ Nicotinamide [cytosol]

98. t_4-Hydroxybenzoate
   4-Hydroxybenzoate [boundary] ⇌ 4-Hydroxybenzoate [cytosol]

99. t_Co2+
   Co2+ [boundary] ⇌ Co2+ [cytosol]

100. t_D-Glutamate
   D-Glutamate [boundary] ⇌ D-Glutamate [cytosol]

101. t_Chorismate
   Chorismate [boundary] ⇌ Chorismate [cytosol]

102. t_Folate
   Folate [boundary] ⇌ Folate [cytosol]

103. t_Siroheme
   Siroheme [boundary] ⇌ Siroheme [cytosol]

104. t_Menaquinone 7
   Menaquinone 7 [boundary] ⇌ Menaquinone 7 [cytosol]

105. NADH dehydrogenase (menaquinone-7 & 4 protons), EC 1.6.5.3
   NADH [cytosol] + 5 H+ [cytosol] + Menaquinone 7 [cytosol] → NAD [cytosol] + mql7 [cytosol] + 4 H+ [extracellularC]

106. NADH dehydrogenase (Menaquinone 7 & 2 protons)
   NADH [cytosol] + 3 H+ [cytosol] + Menaquinone 7 [cytosol] → NAD [cytosol] + mql7 [cytosol] + 2 H+ [extracellularC]

107. t_2-Demethylmenaquinone 8
   2-Demethylmenaquinone 8 [boundary] ⇌ 2-Demethylmenaquinone 8 [cytosol]

108. NADH dehydrogenase (demethylmenaquinone-8 & 3 protons) (periplasm), EC 1.6.5.3
   NADH [cytosol] + 2-Demethylmenaquinone 8 [cytosol] + H+ [extracellularC] → NAD [cytosol] + 2-Demethylmenaquinol 8 [cytosol]

109. NADH dehydrogenase (demethylmenaquinone-8 & 2.8 protons), EC 1.6.5.3
   NADH [cytosol] + 3.8 H+ [cytosol] + 2-Demethylmenaquinone 8 [cytosol] → NAD [cytosol] + 2-Demethylmenaquinol 8 [cytosol] + 2.8 H+ [extracellularC]

110. t_Menaquinone 8
   Menaquinone 8 [boundary] ⇌ Menaquinone 8 [cytosol]

111. NADH dehydrogenase (menaquinone-8 & 3 protons) (periplasm), EC 1.6.5.3
   NADH [cytosol] + 4 H+ [cytosol] + Menaquinone 8 [cytosol] → NAD [cytosol] + Menaquinol 8 [cytosol] + 3 H+ [extracellularC]

112. NADH dehydrogenase (menaquinone-8 & 2 protons), EC 1.6.5.3
   NADH [cytosol] + 3 H+ [cytosol] + Menaquinone 8 [cytosol] → NAD [cytosol] + Menaquinol 8 [cytosol] + 2 H+ [extracellularC]

113. t_Ubiquinone-8
   Ubiquinone-8 [boundary] ⇌ Ubiquinone-8 [cytosol]

114. t_2-Oxobutyrate
   2-Oxobutyrate [boundary] ⇌ 2-Oxobutyrate [cytosol]

115. t_ABEE
   ABEE [boundary] ⇌ ABEE [cytosol]

116. t_Neu5Ac
   Neu5Ac [boundary] ⇌ Neu5Ac [cytosol]

117. t_Glycerol-3-phosphate
   Glycerol-3-phosphate [boundary] ⇌ Glycerol-3-phosphate [cytosol]

118. t_H+
   H+ [boundary] ⇌ H+ [cytosol]

119. t_indol
   indol [boundary] ⇌ indol [cytosol]

120. t_Nicotinamide ribonucleotide
   Nicotinamide ribonucleotide [boundary] ⇌ Nicotinamide ribonucleotide [cytosol]

121. t_PAN
   PAN [boundary] ⇌ PAN [cytosol]

122. t_Pyridoxal phosphate
   Pyridoxal phosphate [boundary] ⇌ Pyridoxal phosphate [cytosol]

123. t_Zn2+
   Zn2+ [boundary] ⇌ Zn2+ [cytosol]

124. t_1,2-Diacyl-sn-glycerol dioctadecanoyl
   1,2-Diacyl-sn-glycerol dioctadecanoyl [boundary] ⇌ 1,2-Diacyl-sn-glycerol dioctadecanoyl [cytosol]

125. t_meso-2,6-Diaminopimelate
   meso-2,6-Diaminopimelate [boundary] ⇌ meso-2,6-Diaminopimelate [cytosol]

126. t_L-Serine
   L-Serine [boundary] ⇌ L-Serine [cytosol]

127. t_D-Mannose
   D-Mannose [boundary] ⇌ D-Mannose [cytosol]

128. t_Oxalate
   Oxalate [boundary] ⇌ Oxalate [cytosol]

129. t_L-Fucose
   L-Fucose [boundary] ⇌ L-Fucose [cytosol]

130. t_Arabinan
   Arabinan [boundary] ⇌ Arabinan [cytosol]

131. t_Starch
   Starch [boundary] ⇌ Starch [cytosol]

132. t_octanoate
   octanoate [boundary] ⇌ octanoate [cytosol]

133. t_Amylose
   Amylose [boundary] ⇌ Amylose [cytosol]

134. t_Isovaleric_acid
   Isovaleric acid [boundary] ⇌ Isovaleric acid [cytosol]

135. t_H2O2
   H2O2 [boundary] ⇌ H2O2 [cytosol]

136. NADH dehydrogenase (ubiquinone-8 & 3 protons) (periplasm), EC 1.6.5.3
   NADH [cytosol] + 4 H+ [cytosol] + Ubiquinone-8 [cytosol] → NAD [cytosol] + Ubiquinol-8 [cytosol] + 3 H+ [extracellularC]

137. NADH:ubiquinone oxidoreductase, EC 1.6.5.3, 1.6.99.3
   QH2 [cytosol] → Q [cytosol] + 2 H+ [extracellularC]

138. NADH dehydrogenase (ubiquinone-8 & 4 protons), EC 1.6.5.3
   NADH [cytosol] + 5 H+ [cytosol] + Ubiquinone-8 [cytosol] → NAD [cytosol] + Ubiquinol-8 [cytosol] + 4 H+ [extracellularC]

139. NADH dehydrogenase (methylmenaquinone-7 & 4 protons), EC 1.6.5.3
   NADH [cytosol] + 5 H+ [cytosol] + methylmenaquinone 7 [cytosol] → NAD [cytosol] + methymenaquinol 7 [cytosol] + 4 H+ [extracellularC]

140. NADH dehydrogenase (ubiquinone-8 & 3.5 protons), EC 1.6.5.3
   NADH [cytosol] + 4.5 H+ [cytosol] + Ubiquinone-8 [cytosol] → NAD [cytosol] + Ubiquinol-8 [cytosol] + 3.5 H+ [extracellularC]

141. t_Sulfite
   Sulfite [boundary] ⇌ Sulfite [cytosol]

142. t_Nitrogen
   N2 [boundary] ⇌ N2 [cytosol]